Riboflavin metabolism - Micromonospora tulbaghiae
KEGG pathway mtua00740
Organism: Micromonospora tulbaghiae (Prokaryotes > Bacteria > Actinomycetota > Micromonospora)
Genes are placed on KEGG's reference pathway by orthology. The organism may not use every step.
Class: Metabolism > Metabolism of cofactors and vitamins

Riboflavin biosynthesis, plants and bacteria, GTP => riboflavin/FMN/FAD (module M00125, complete in this genome):
1) GTP => 2,5-Diamino-6-(5-phospho-D-ribosylamino)pyrimidin-4(3H)-one. GTP + 4 H2O <=> Formate + 2,5-Diamino-6-(5-phospho-D-ribosylamino)pyrimidin-4(3H)-one + 2 Orthophosphate (R00425, EC 3.5.4.25). Catalysed by GTP cyclohydrolase II: CSH63_07010; 3,4-dihydroxy 2-butanone 4-phosphate synthase / GTP cyclohydrolase II: CSH63_12960.
2) 2,5-Diamino-6-(5-phospho-D-ribosylamino)pyrimidin-4(3H)-one => 5-Amino-6-(5'-phosphoribosylamino)uracil. 2,5-Diamino-6-(5-phospho-D-ribosylamino)pyrimidin-4(3H)-one + H2O <=> 5-Amino-6-(5'-phosphoribosylamino)uracil + Ammonia (R03459, EC 3.5.4.26). Catalysed by diaminohydroxyphosphoribosylaminopyrimidine deaminase / 5-amino-6-(5-phosphoribosylamino)uracil reductase: CSH63_03950, CSH63_04345, ribD (CSH63_12975).
3) 5-Amino-6-(5'-phosphoribosylamino)uracil => 5-Amino-6-(5'-phospho-D-ribitylamino)uracil. 5-Amino-6-(5'-phospho-D-ribitylamino)uracil + NADP+ <=> 5-Amino-6-(5'-phosphoribosylamino)uracil + NADPH + H+ (R03458, EC 1.1.1.193). Catalysed by diaminohydroxyphosphoribosylaminopyrimidine deaminase / 5-amino-6-(5-phosphoribosylamino)uracil reductase: CSH63_03950, CSH63_04345, ribD.
4) 5-Amino-6-(5'-phospho-D-ribitylamino)uracil => 5-Amino-6-(1-D-ribitylamino)uracil. 5-Amino-6-(5'-phospho-D-ribitylamino)uracil + H2O <=> 5-Amino-6-(1-D-ribitylamino)uracil + Orthophosphate (R07280, EC 3.1.3.104). Catalysed by FMN hydrolase / 5-amino-6-(5-phospho-D-ribitylamino)uracil phosphatase: CSH63_23870, CSH63_28280.
5) New starting compound: D-Ribulose 5-phosphate => L-3,4-Dihydroxybutan-2-one 4-phosphate. D-Ribulose 5-phosphate <=> L-3,4-Dihydroxybutan-2-one 4-phosphate + Formate (R07281, EC 4.1.99.12). Catalysed by 3,4-dihydroxy 2-butanone 4-phosphate synthase / GTP cyclohydrolase II: CSH63_12960.
6) 5-Amino-6-(1-D-ribitylamino)uracil + L-3,4-Dihydroxybutan-2-one 4-phosphate => 6,7-Dimethyl-8-(D-ribityl)lumazine. 5-Amino-6-(1-D-ribitylamino)uracil + L-3,4-Dihydroxybutan-2-one 4-phosphate <=> 6,7-Dimethyl-8-(D-ribityl)lumazine + 2 H2O + Orthophosphate (R04457, EC 2.5.1.78). Catalysed by 6,7-dimethyl-8-ribityllumazine synthase: CSH63_12955.
7) 6,7-Dimethyl-8-(D-ribityl)lumazine => Riboflavin. 2 6,7-Dimethyl-8-(D-ribityl)lumazine <=> Riboflavin + 5-Amino-6-(1-D-ribitylamino)uracil (R00066, EC 2.5.1.9). Catalysed by riboflavin synthase: CSH63_12970.
8) Riboflavin => FMN. ATP + Riboflavin <=> ADP + FMN (R00549, EC 2.7.1.26). Catalysed by riboflavin kinase / FMN adenylyltransferase: CSH63_16845.
9) FMN => FAD. ATP + FMN <=> Diphosphate + FAD (R00161, EC 2.7.7.2). Catalysed by riboflavin kinase / FMN adenylyltransferase: CSH63_16845.

Further reactions:
* FMN => Riboflavin. FMN + H2O <=> Riboflavin + Orthophosphate (R00548, EC 3.1.3.102). Catalysed by FMN hydrolase / 5-amino-6-(5-phospho-D-ribitylamino)uracil phosphatase: CSH63_23870, CSH63_28280.
* Dimethylallyl phosphate + Reduced FMN => Prenylated FMNH2. Dimethylallyl phosphate + Reduced FMN <=> Prenylated FMNH2 + Orthophosphate (R11225, EC 2.5.1.129). Catalysed by flavin prenyltransferase: CSH63_23520.
* FMN => Reduced FMN. Reduced FMN + NADP+ <=> FMN + NADPH + H+ (R05706, EC 1.5.1.38). Catalysed by FMN reductase: CSH63_12840.

Modules complete in this genome:
* Riboflavin biosynthesis, plants and bacteria, GTP => riboflavin/FMN/FAD (M00125)
